EMBL GEMs Nocardia jiangxiensis NBRC 101359: Inorganic Ion Transport and Metabolism
Organism: Nocardia jiangxiensis NBRC 101359
34 reactions and 18 genes.
The model file names no subsystems; reactions are grouped by the subsystem or pathway that their identifiers have in BiGG, VMH, KEGG or MetaCyc, so a group may be only a fragment of its pathway.

reaction | equation | compartment | EC | gene rule | PMID
Arsenate reductase | Arsenate + 2 Reduced glutathione => Arsenite + Oxidized glutathione + H2O | cytosol | 1.20.4.1 | WP_040824167.1 | -
Cuprous Oxidase (Cu+1) | 4 Cu+ + 4 H+ + O2 => 4 Cu2+ + 2 H2O | periplasm | 1.16.3 | WP_051193503.1 | -
Copper transport in via permease (no H+) | Cu2+ [periplasm] => Cu2+ [cytosol] | several | - | WP_040830752.1 | -
Glycosyl transferase | Enterochelin + UDPglucose => H+ + UDP + Enterobactin monoglycosylated | cytosol | - | WP_040831613.1 | -
Glycosyl transferase | UDPglucose + Enterobactin monoglycosylated => H+ + UDP + Salmochelin-S4 | cytosol | - | WP_040831613.1 | -
FMNH2-dependent monooxygenase | Reduced FMN + Isethionic acid + O2 => FMN + Glycolaldehyde + H+ + H2O + Sulfite | cytosol | 1.14.14.5 | WP_040817481.1 | -
FMNH2-dependent monooxygenase (methanesulfonate) | Reduced FMN + Methanesulfonate + O2 => Formaldehyde + FMN + H+ + H2O + Sulfite | cytosol | 1.14.14.5 | WP_040817481.1 | -
FMNH2-dependent monooxygenase (ethanesulfonate) | Ethanesulfonate + Reduced FMN + O2 => Acetaldehyde + FMN + H+ + H2O + Sulfite | cytosol | - | WP_040817481.1 | -
FMNH2-dependent monooxygenase (butanesulfonate) | Butanesulfonate + Reduced FMN + O2 => Butanal + FMN + H+ + H2O + Sulfite | cytosol | 1.14.14.5 | WP_040817481.1 | -
FMNH2-dependent monooxygenase (sulfoacetate) | Reduced FMN + O2 + Sulfoacetate => FMN + Glyoxylate + H+ + H2O + Sulfite | cytosol | - | WP_040817481.1 | -
Iron (II) transport via ABC system (periplasm) | ATP [cytosol] + H2O [cytosol] + Fe2+ [periplasm] => ADP [cytosol] + Fe2+ [cytosol] + H+ [cytosol] + Phosphate [cytosol] | several | - | WP_040818192.1 or WP_040820385.1 | -
Iron (II) transport in via proton symport (periplasm) | Fe2+ [periplasm] + H+ [periplasm] => Fe2+ [cytosol] + H+ [cytosol] | several | - | WP_051192638.1 | -
Iron (+2) transport in via permease (no H+) | Fe2+ [periplasm] => Fe2+ [cytosol] | several | - | WP_040830752.1 | -
Enterochelin transport (secretion periplasm) | Enterochelin [periplasm] + H+ [periplasm] => H+ [cytosol] + Enterochelin [extracellular space] | several | - | WP_040818282.1 | -
Ferroxidase | 4 Fe2+ + 4 H+ + O2 => 4 Fe3+ + 2 H2O | periplasm | 1.16.3.1 | WP_051193503.1 | -
Magnesium (Mg+2) ABC transporter (ubtake, periplasm) | ATP [cytosol] + H2O [cytosol] + Magnesium [periplasm] => ADP [cytosol] + H+ [cytosol] + Magnesium [cytosol] + Phosphate [cytosol] | several | 3.6.3.2 | WP_040821894.1 or WP_083895887.1 | -
Nitrious oxide transport (diffusion) | Nitrous oxide [periplasm] <=> Nitrous oxide [cytosol] | several | - | none (spontaneous) | -
Sodium transport out via proton antiport (cytoplasm to periplasm) | Sodium [cytosol] + H+ [periplasm] => H+ [cytosol] + Sodium [periplasm] | several | - | WP_040820921.1 or WP_051192815.1 or WP_051194216.1 | -
Ammonia reversible transport (periplasm) | Ammonium [periplasm] <=> Ammonium [cytosol] | several | - | none (spontaneous) | -
Nickle (Ni+2) transport out via proton antiport (periplasm) | Nickel [cytosol] + H+ [periplasm] => H+ [cytosol] + Nickel [periplasm] | several | - | WP_040823802.1 | -
O2 transport via diffusion (periplasm) | O2 [periplasm] <=> O2 [cytosol] | several | - | none (spontaneous) | -
Phosphate transport via ABC system (uptake, periplasm) | ATP [cytosol] + H2O [cytosol] + Phosphate [periplasm] => ADP [cytosol] + H+ [cytosol] + 2 Phosphate [cytosol] | several | 3.6.3.27 | - | -
Salmochelin S4 transport secretion periplasm | H+ [periplasm] + Salmochelin-S4 [periplasm] => H+ [cytosol] + Salmochelin-S4 [extracellular space] | several | - | - | -
Cadmium (Cd+2) transport out via proton antiport (periplasm) | Cadmium [cytosol] + H+ [periplasm] => H+ [cytosol] + Cadmium [periplasm] | several | - | WP_040823802.1 | -
Cadmium (+2) transport in via permease (no H+) | Cadmium [periplasm] => Cadmium [cytosol] | several | - | WP_040830752.1 | -
Cobalt (Co+2) ABC transporter (periplasm) | ATP [cytosol] + Co2+ [cytosol] + H2O [cytosol] => ADP [cytosol] + H+ [cytosol] + Phosphate [cytosol] + Co2+ [periplasm] | several | - | WP_085997918.1 | -
Cobalt transport in via permease (no H+) | Co2+ [periplasm] => Co2+ [cytosol] | several | - | WP_040830752.1 | -
Cobalt (Co+2) transport out via proton antiport (periplasm) | Co2+ [cytosol] + H+ [periplasm] => H+ [cytosol] + Co2+ [periplasm] | several | - | WP_040823802.1 | -
Potassium transport in via proton symport (periplasm) | H+ [periplasm] + Potassium [periplasm] => H+ [cytosol] + Potassium [cytosol] | several | - | WP_040823563.1 | -
Potassium transport out via proton antiport (periplasm) | Potassium [cytosol] + H+ [periplasm] => H+ [cytosol] + Potassium [periplasm] | several | - | WP_051192815.1 or WP_085997807.1 | -
Manganese (Mn+2) transport out via proton antiport (periplasm) | Mn2+ [cytosol] + H+ [periplasm] => H+ [cytosol] + Mn2+ [periplasm] | several | - | WP_040823802.1 | -
Manganese transport in via permease (no H+) | Mn2+ [periplasm] => Mn2+ [cytosol] | several | - | WP_040830752.1 | -
Zinc (Zn+2) transport out via proton antiport (periplasm) | Zinc [cytosol] + H+ [periplasm] => H+ [cytosol] + Zinc [periplasm] | several | - | WP_040823802.1 | -
Zinc transport in via permease (no H+) | Zinc [periplasm] => Zinc [cytosol] | several | - | WP_040830752.1 | -

Genes: WP_040824167.1, WP_040823802.1, WP_040830752.1, WP_085997918.1, WP_051193503.1, WP_040831613.1, WP_040817481.1, WP_040818192.1, WP_040820385.1, WP_051192638.1, WP_040818282.1, WP_040823563.1, WP_051192815.1, WP_085997807.1, WP_040821894.1, WP_083895887.1, WP_040820921.1, WP_051194216.1